Acylcarnitine 12-hydroxyicosanoylcarnitine (SMP0124361, PW125817)

Organism: Homo sapiens
Category: Metabolite Pathway / Metabolic

Summary
12-hydroxyicosanoylcarnitine is an acylcarnitine. The general role of acylcarnitines is to transport acyl-groups, organic acids and fatty acids, from the cytoplasm into the mitochondria so that they can be broken down to produce energy. As part of this process, 12-hydroxyicosanoic acid is first transported into the cell via the long-chain fatty acid transport protein 1 (FATP1). Once inside the cell it undergoes a reaction to form an acyl-CoA derivative called 12-hydroxyicosanoyl-CoA. This reaction is facilitated by the long-chain fatty-acid CoA ligase 1 protein, which adds a CoA moiety to appropriate acyl groups. Many acyl-CoA groups will then further react with other zwitterionic compounds such as carnitine (to form acylcarnitines) and amino acids (to form acyl amides). The carnitine needed to form acylcarnitines inside the cell is transported into the cell by the organic cation/carnitine transporter 2. In forming an acylcarnitine derivative, 12-hydroxyicosanoyl-CoA reacts with L-carnitine to form 12-hydroxyicosanoylcarnitine. This reaction is catalyzed by carnitine O-palmitoyltransferase. This enzyme resides in the mitochondrial outer membrane. While this reaction takes place, the 12-hydroxyicosanoylcarnitine is moved into the mitochondrial intermembrane space. Following the reaction, the newly synthesized acylcarnitine is transported into the mitochondrial matrix by a mitochondrial carnitine/acylcarnitine carrier protein found in the mitochondrial inner membrane. Once in the matrix, 12-hydroxyicosanoylcarnitine can react with the carnitine O-palmitoyltransferase 2 enzyme found in the mitochondrial inner membrane to once again form 12-hydroxyicosanoyl-CoA and L-carnitine. 12-hydroxyicosanoyl-CoA then enters into the mitochondrial beta-oxidation pathway to form aceytl-CoA. Acetyl-CoA can go on to enter the TCA cycle, or it can react with L-carnitine to form L-acetylcarnitine in a reaction catalyzed by Carnitine O-acetyltransferase. This reaction can occur in both directions, and L-acetylcarnitine and CoA can react to form acetyl-CoA and L-carnitine in certain circumstances. Finally, acetyl-CoA in the cytosol can be catalyzed by acetyl-CoA carboxylase 1 to form malonyl-CoA, which inhibits the action of carnitine O-palmitoyltransferase 1, thereby preventing 12-hydroxyicosanoylcarnitine from forming and thereby preventing it from being transported into the mitochondria.

Reactions among these elements
1. Malonyl-CoA => Acetyl-CoA + Carbon dioxide; catalyst: Malonyl-CoA decarboxylase, mitochondrial (MLYCD)
2. Acetyl-CoA + L-Carnitine <=> L-Acetylcarnitine + Coenzyme A; catalyst: Carnitine O-acetyltransferase (CRAT)
3. L-Acetylcarnitine + L-Carnitine => Acetyl-CoA + Coenzyme A; catalyst: Carnitine O-acetyltransferase (CRAT)
4. Acetyl-CoA => Malonyl-CoA; catalyst: Acetyl-CoA carboxylase 1 (ACACA)

Proteins
Carnitine O-palmitoyltransferase 1, liver isoform (CPT1A, P50416); Long-chain fatty acid transport protein 1 (SLC27A1, Q6PCB7); Mitochondrial carnitine/acylcarnitine carrier protein (SLC25A20, O43772); Long-chain-fatty-acid--CoA ligase 1 (ACSL1, P33121); Acetyl-CoA carboxylase 1 (ACACA, Q13085); Malonyl-CoA decarboxylase, mitochondrial (MLYCD, O95822); Carnitine O-palmitoyltransferase 2, mitochondrial (CPT2, P23786); Carnitine O-acetyltransferase (CRAT, P43155); Transporter

Genes in the diagram
SLC22A5

Compounds and other labels in the diagram
Acetyl-CoA; Adenosine monophosphate; Adenosine triphosphate; Biotin; Carbon dioxide; Coenzyme A; Fatty Acids; L-Acetylcarnitine; L-Carnitine; Magnesium; Malonyl-CoA; Manganese; Pyrophosphate

References
PMID 1607358, PMID 8584017, PMID 14702039, PMID 12189492, PMID 7892212